5-deoxystrigol biosynthesis

Organism: Phaseolus vulgaris
Source: CommonbeanCyc enzyme list, placed on PMN pathways by enzyme name (computationally predicted pathway/genome database)

Reactions in order:
1. β-carotene <=> 9-cis-β-carotene (EC 5.2.1.14; RXN-13641)
   enzyme: beta-carotene isomerase, encoded by Phvul.007G213300, Phvul.007G175900, Phvul.001G155600, Phvul.006G009940
2. 9-cis-β-carotene + dioxygen => 9-cis-10'-apo-β-carotenal + β-ionone (EC 1.13.11.68; RXN-13642)
   enzyme: 9-cis-beta-carotene 9',10'-cleavage dioxygenase, encoded by Phvul.008G152801
3. 9-cis-10'-apo-β-carotenal + 2 dioxygen => carlactone + (2E,4E,6E)-7-hydroxy-4-methylhepta-2,4,6-trienal (EC 1.13.11.69; RXN-13643)
   no enzyme is linked to this step in the database
4. carlactone + dioxygen + an oxidized electron carrier => carlactone carboxylate + a reduced two electron carrier + H+ (RXN-13644)
   no enzyme is linked to this step in the database
5. carlactone carboxylate + an oxidized electron carrier + H+ => (+)-5-deoxystrigol + a reduced two electron carrier (RXN-13645)
   no enzyme is linked to this step in the database

Genes (5): Phvul.007G213300, Phvul.007G175900, Phvul.001G155600, Phvul.006G009940, Phvul.008G152801

Identifier: PWY-7101
Pathway class: Plant Hormone Biosynthesis
Linked pathways: β-carotene -> β-carotene biosynthesis
Evidence in the reference record: computational

Summary (from the reference record of this pathway):
General Background Strigolactones are plant hormones that stimulate the branching and growth of symbiotic arbuscular mycorrhizal fungi, but inhibit plant shoot branching. They promote the probability of establishment of a symbiotic association between the plant and the fungi. The first strigolactone ((+)-strigol) was described from Gossypium hirsutum (cotton) infected by the root parasitic weeds Striga (witchweed) (hence the name). It has been shown that the seeds of the parasites germinated only if they were exposed to stimulant molecules present in the root exudate of the host. Although the nature of strigol was not understood at the time, it was observed that it was active at hormonal levels [PMID 17780042]. Discovery of additional strigolactones from other plants followed, such as sorgolactone from Sorghum bicolor, alectrol from Vigna unguiculata and (+)-orobanchol from Trifolium pratense (red clover). The real purpose of strigolactones, which was understood 40 years after the discovery of strigol, is to promote the formation of symbiotic associations known as arbuscular mycorrhiza, which consist of close interaction between the plants roots and Glomeromycota fungi [PMID 15944706, 16574693]. Arbuscular mycorrhiza, which are found in more than 80% of higher plant species, are one of the most ancient symbioses of land plants. The fungi acquire and deliver nutrients to the plants, which in return provide the fungi with carbohydrates produced by photosynthesis [PMID 15944687]. The lactones induce extensive hyphal branching in germinating spores of the fungi, which increases the chance of contact with the root and subsequently infecting it. The branching phenomenon has been known for more than 30 years before the identity of the chemical signal that promotes it has been traced to strigolactone. Since strigolactones are very labile and active at concentrations as low as picomolar, they are active only in close proximity to potential host roots, ensuring successful interaction between the fungi and the roots. About This Pathway Although the involvement of several dioxygenases in the pathway has been found earlier, full understanding of the earlier steps of the pathway leading to strigolactones biosynthesis was obtained only in 2012 [PMID 22422982]. The first committed step is catalyzed by a β-carotene isomerase, which converts the all-trans version of β-carotene to 9-cis-β-carotene. A dioxygenase, encoded by the CCD7 gene, cleaves this molecule between the 10' and 9' positions, producing 9-cis-10'-apo-β-carotenal (and releasing β-ionone). The key enzyme of the pathway, encoded by the CCD8 gene, catalyzes a complex reaction that involves the incorporation of two oxygen molecules and complete rearrangement, resulting in carlactone, a precursor of strigolactones that already contains some of the important structural features [PMID 22422982]. While the later steps of the pathway are not known yet, it has been proposed that only two additional steps may be necessary to obtain the synthesis of (+)-5-deoxystrigol [PMID 22422982].
